A KEGG organism pathway
Organism: Ailuropoda melanoleuca (giant panda) (Eukaryotes > Animals > Mammals > Carnivora)
Derived from the reference map by orthology, which does not show that the pathway is active here.

[Interactions and regulation (reference wiring, genes placed by orthology)]
* TLR4/TLR2 activates MYD88.
* TLR4/TLR2 indirectly activates NOS2.
* MYD88 activates IRAK1/IRAK4.
* IRAK1/IRAK4 activates TRAF6.
* TRAF6 activates the complex of TAB1/TAB2 + MAP3K7.
* The complex of TAB1/TAB2 + MAP3K7 indirectly phosphorylates NFKBIB/NFKBIA.
* NFKBIB/NFKBIA dissociates from NFKB1/RELA.
* NFKB1/RELA induces expression of IL1A, IL1B, IL12A/IL12B and TNF.
* NOS2 activates Nitric oxide.
* IL4 indirectly inhibits NOS2.
* IL10 indirectly inhibits NOS2.
* C3 binds 100480199 [CR1].
* 100480199 [CR1] indirectly activates PTGS2.
* PTGS2 activates Prostaglandin E2.
* C3 binds ITGAM/ITGB2.
* ITGAM/ITGB2 indirectly activates PTGS2.
* TGFB1/TGFB2/TGFB3 indirectly inhibits NOS2.
* FCGR1A/100481923 [FCGR3] indirectly activates MAPK13 group (MAPK13, MAPK14, MAPK12, MAPK11) and PTGS2.
* MAPK13 group induces expression of NOS2 and IL12A/IL12B.
* EEF1A1 group (EEF1A1, 100470920 [EEF1A], 100471885 [EEF1A], 100476280 [EEF1A], 109489905 [EEF1A], 117800367 [EEF1A], 117802686 [EEF1A], 117804139 [EEF1A]) activates PTPN6.
* PTPN6 inhibits MAPK1/MAPK3 and JAK1/JAK2 by dephosphorylation.
* MAPK1/MAPK3 activates ELK1 and JUN by phosphorylation.
* ELK1 induces expression of FOS.
* JAK1/JAK2 activates STAT1 by phosphorylation.
* STAT1 induces expression of NOS2, IL12A/IL12B and 100463634 [MHC2] group (100463634 [MHC2], 100463773 [MHC2], 100464025 [MHC2], 100464279 [MHC2], 100464393 [MHC2], 100464636 [MHC2], 100464780 [MHC2], 100477284 [MHC2], 100478290 [MHC2], 100478546 [MHC2], 100484974 [MHC2]).
* N-Acylsphingosine inhibits PRKCB.
* N-Acylsphingosine indirectly inhibits MAPK1/MAPK3.
* PRKCB activates the complex of NCF2 + NCF4 + NCF1.
* PRKCB activates MAPK1/MAPK3 by phosphorylation.
* The complex of NCF2 + NCF4 + NCF1 dissociates from the complex of CYBB/109490984 [CYBB] + CYBA.
* IFNG binds the complex of IFNGR1 + IFNGR2.
* The complex of IFNGR1 + IFNGR2 binds JAK1/JAK2.
* The complex of IFNGR1 + IFNGR2 indirectly induces expression of 100482764 [MARCKSL1]/117803521 [MARCKSL1].

[Genes]
* NFKB1 (100467906): nuclear factor NF-kappa-B p105 subunit [K02580]
* NFKBIB (100466767): NF-kappa-B inhibitor beta-like [K02581]
* TNF (100471563): tumor necrosis factor-like [K03156]
* TRAF6 (100483216): TNF receptor-associated factor 6-like [K03175; EC 2.3.2.27]
* EEF1A1 (100469825): elongation factor 1-alpha 1-like [K03231]
* 100470920: elongation factor 1-alpha 1 [K03231]
* 100471885: elongation factor 1-alpha 2-like [K03231]
* 100476280: elongation factor 1-alpha, somatic form [K03231]
* 109489905: elongation factor 1-alpha 1-like [K03231]
* 117800367: elongation factor 1-alpha, somatic form-like [K03231]
* 117802686: elongation factor 1-alpha 1-like [K03231]
* 117804139: elongation factor 1-alpha 1 [K03231]
* C3 (100472549): complement C3-like [K03990]
* 100480199: complement receptor type 1-like isoform X1 [K04011]
* MAPK1 (100470035): mitogen-activated protein kinase 1-like [K04371; EC 2.7.11.24]
* MAPK3 (100472388): mitogen-activated protein kinase 3-like [K04371; EC 2.7.11.24]
* ELK1 (100481494): ETS domain-containing protein Elk-1-like [K04375]
* FOS (100474867): proto-oncogene c-Fos-like [K04379]
* IL1A (100481122): interleukin-1 alpha-like [K04383]
* TAB1 (100484077): TGF-beta-activated kinase 1 and MAP3K7-binding protein 1-like [K04403]
* TAB2 (100468085): TGF-beta-activated kinase 1 and MAP3K7-binding protein 2-like [K04404]
* MAP3K7 (100466506): mitogen-activated protein kinase kinase kinase 7 [K04427; EC 2.7.11.25]
* MAPK13 (100465223): mitogen-activated protein kinase 13-like [K04441; EC 2.7.11.24]
* MAPK14 (100465476): mitogen-activated protein kinase 14-like [K04441; EC 2.7.11.24]
* MAPK12 (100480235): mitogen-activated protein kinase 12-like [K04441; EC 2.7.11.24]
* MAPK11 (100480483): mitogen-activated protein kinase 11-like [K04441; EC 2.7.11.24]
* JAK2 (100481360): tyrosine-protein kinase JAK2-like [K04447; EC 2.7.10.2]
* JUN (100483834): transcription factor AP-1-like [K04448]
* IL1B (100480874): interleukin-1 beta-like [K04519]
* IFNG (100462659): interferon, gamma [K04687]
* MYD88 (100479307): myeloid differentiation primary response protein MyD88-like [K04729]
* IRAK1 (100484977): interleukin-1 receptor-associated kinase 1-like [K04730; EC 2.7.11.1]
* IRAK4 (100469127): interleukin-1 receptor-associated kinase 4 [K04733; EC 2.7.11.1]
* NFKBIA (100466997): NF-kappa-B inhibitor alpha-like [K04734]
* RELA (100480158): transcription factor p65-like [K04735]
* IFNGR1 (100473768): interferon gamma receptor 1-like [K05132]
* IFNGR2 (100481672): interferon gamma receptor 2-like [K05133]
* IL12A (100470471): interleukin-12 subunit alpha-like [K05406]
* IL12B (100477772): interleukin-12 subunit beta-like [K05425]
* IL4 (100482473): interleukin 4 [K05430]
* IL10 (100481671): interleukin-10-like [K05443]
* PTPN6 (100473539): protein tyrosine phosphatase, non-receptor type 6 [K05697; EC 3.1.3.48]
* ITGB1 (100482697): integrin beta-1-like [K05719]
* ITGAM (100475340): integrin, alpha M (complement component 3 receptor 3 subunit) [K06461]
* 100481923: low affinity immunoglobulin gamma Fc region receptor III-A-like [K06463]
* ITGB2 (100484264): integrin beta-2-like [K06464]
* ITGA4 (100464670): integrin, alpha 4 (antigen CD49D, alpha 4 subunit of VLA-4 receptor) [K06483]
* FCGR1A (100471819): high affinity immunoglobulin gamma Fc receptor I-like [K06498]
* 100463634: LOW QUALITY PROTEIN: HLA class II histocompatibility antigen, DP beta 1 chain [K06752]
* 100463773: SLA class II histocompatibility antigen [K06752]
* 100464025: LOW QUALITY PROTEIN: SLA class II histocompatibility antigen, DQ haplotype C alpha chain [K06752]
* 100464279: HLA class II histocompatibility antigen [K06752]
* 100464393: HLA class II histocompatibility antigen [K06752]
* 100464636: HLA class II histocompatibility antigen [K06752]
* 100464780: DLA class II histocompatibility antigen [K06752]
* 100477284: HLA class II histocompatibility antigen [K06752]
* 100478290: HLA class II histocompatibility antigen [K06752]
* 100478546: DLA class II histocompatibility antigen, DR-1 beta chain-like [K06752]
* 100484974: HLA class II histocompatibility antigen [K06752]
* CYBA (100482979): cytochrome b-245 light chain-like [K08009]
* NCF2 (100476832): neutrophil cytosol factor 2-like [K08010]
* NCF1 (100472606): neutrophil cytosol factor 1-like [K08011]
* NCF4 (100468228): neutrophil cytosol factor 4-like [K08012]
* TLR2 (100465129): toll-like receptor 2-like [K10159]
* TLR4 (100472815): toll-like receptor 4-like [K10160]
* JAK1 (100473460): Janus kinase 1 [K11217; EC 2.7.10.2]
* STAT1 (100474026): signal transducer and activator of transcription 1-like [K11220]
* PTGS2 (100481615): prostaglandin G/H synthase 2-like [K11987; EC 1.14.99.1]
* NOS2 (100470060): nitric oxide synthase [K13241; EC 1.14.13.39]
* TGFB1 (100470703): transforming growth factor beta-1 proprotein isoform X1 [K13375]
* TGFB2 (100463584): transforming growth factor beta-2-like [K13376]
* TGFB3 (100475861): transforming growth factor beta-3-like [K13377]
* 100482764: MARCKS-related protein-like [K13536]
* 117803521: MARCKS-related protein [K13536]
* PRKCB (100478007): protein kinase C beta type-like [K19662; EC 2.7.11.13]
* CYBB (100468223): cytochrome b-245 heavy chain-like [K21421; EC 1.-.-.-]
* 109490984: NADPH oxidase 2 [K21421; EC 1.-.-.-]

This pathway is Leishmaniasis - Ailuropoda melanoleuca (giant panda).
KEGG pathway aml05140
Class: Human Diseases > Infectious disease: parasitic
